hydroxylated mugineic acid phytosiderophore biosynthesis

Organism: Malus domestica
Source: MdomesticaCyc enzyme list, placed on PMN pathways by enzyme name (computationally predicted pathway/genome database)

Reaction steps:
1. 2'-deoxymugineate + 2-oxoglutarate + dioxygen => H+ + mugineate + succinate + CO2 (EC 1.14.11.24; 1.14.11.24-RXN)
   enzyme: mugineic acid synthase, encoded by MD10G1189600
2. mugineate + 2-oxoglutarate + dioxygen => 3-epihydroxymugineate + succinate + CO2 (EC 1.14.11.25; RXN-7982)
   enzyme: mugineic acid,2-oxoglutarate:oxygen oxidoreductase (3-hydroxylating), encoded by MD10G1189900
3. 2'-deoxymugineate + 2-oxoglutarate + dioxygen => 3-epihydroxy-2'-deoxymugineate + succinate + CO2 + H+ (EC 1.14.11.25; RXN-7983)
   enzyme: 2'-deoxymugineic acid,2-oxoglutarate:oxygen oxidoreductase (3-hydroxylating), encoded by MD10G1189900

Genes (2): MD10G1189600, MD10G1189900

Identifier: PWY-5925
Synonyms: MA biosynthesis
Pathway class: Siderophore and Metallophore Biosynthesis
Linked pathways: 2'-deoxymugineate -> 2'-deoxymugineic acid phytosiderophore biosynthesis
Expected taxonomic range: Poales
Expected taxonomic range: Poales
References: PMID 11117263, 8061321, 11346963, 9952442

Summary (from the reference record of this pathway):
Graminaceous plants use the chelating method for iron absorption also referred to as Fe(III)-phytosiderophore transport or strategy II Fe-uptake. Fe-chelating compounds are secreted into the rhizopshere, these compounds have six coordination sites (3 -COOH, 2 -NH and 1 -OH) that bind to Fe. These compounds are called mugineate family siderophores and seven compounds have been identified. Extensive biochemical and physiological studies have resulted in the entire pathway being worked out along with the corresponding genes being cloned [PMID 8061321]. Variations in the amounts of phytosiderophore secreted leading to increased tolerance in some species allows the possibility of engineering the critical enzymes into non-resistant species[PMID 11346963]. Hordeum vulgare secretes very high amounts of mugineate's including the hydroxylated ones 3-epihydroxy-2'-deoxymugineate and 3-epihydroxymugineate and is also the most resistant to Fe-deficieny [PMID 9952442].
